Target: RBAK
Organism: Homo sapiens
Evidence: text mining, prediction, high-throughput screens or automatic expansion of pathway diagrams; not curated as such by hand
Identifier: Q9NYW8
Protein name: RB-associated KRAB zinc finger protein

Text-mined or predicted regulation:
1. Transcription factors without a cited paper, each regulates transcription of RBAK: CEBPA, CTCF, E2F4, ETS1, MITF, PRDM14, TFAP2C, ZNF263 [PAZAR, DoRothEA confidence D]; FOXP1 [HOCOMOCO, PAZAR, DoRothEA confidence C]